Organism: Mycolicibacterium fallax. Proteins placed by automatic annotation (unreviewed entries).

Sub-pathway: 1-deoxy-D-xylulose 5-phosphate from D-glyceraldehyde 3-phosphate and pyruvate
Step 1 of 1: 1-deoxy-D-xylulose-5-phosphate synthase (EC 2.2.1.7). Genes: dxs (AWC04_06260, A0A1X1RGH8)
  D-glyceraldehyde 3-phosphate + pyruvate + H(+) = 1-deoxy-D-xylulose 5-phosphate + CO2 [RHEA:12605]

Pathway: 1-deoxy-D-xylulose 5-phosphate biosynthesis (metabolic intermediate biosynthesis) in Mycolicibacterium fallax.
